Organism: Digitaria exilis

Inferred computationally, by protein orthology, from the curated rice pathway; names of forms and residue numbers follow that pathway's proteins.

Steps (the source gives no order; links and order are inferred where one step's product is used by another):

(1) 9-cis-beta-carotene [plastid stroma]->9-cis-10'-apo-beta-carotenal [plastid stroma]
9-cis-beta-carotene + O2 → 9-cis-10'-apo-beta-carotenal + beta-ionone
Location: plastid stroma
Enzyme or catalyst: Homologues of CCD7 (D17/HDT1), oxidoreductase activity, acting on single donors with incorporation of molecular oxygen, incorporation of two atoms of oxygen (EC 1.13.11)
Where:
  Homologues of CCD7 (D17/HDT1) = any of Dexi7A01G0014610, Dexi7B01G0015490
Followed by: step 2

(2) 9-cis-10'-apo-beta-carotenal [plastid stroma]->(2E,4E,6E)-7-hydroxy-4-methylhepta-2,4,6-trienal [plastid stroma]
9-cis-10'-apo-beta-carotenal + 2 O2 → (2E,4E,6E)-7-hydroxy-4-methylhepta-2,4,6-trienal + carlactone
Location: plastid stroma
Enzyme or catalyst: CCD8, oxidoreductase activity, acting on single donors with incorporation of molecular oxygen, incorporation of two atoms of oxygen (EC 1.13.11)
Where:
  CCD8 = any of Homologues of CCD8 (LOC_Os01g54270), Homologues of CCD8 (LOC_Os01g38580)
  Homologues of CCD8 (LOC_Os01g54270) = any of Dexi5A01G0026750, Dexi5B01G0026980
  Homologues of CCD8 (LOC_Os01g38580) = any of Dexi5A01G0026740, Dexi5B01G0026970

(3) carlactone [cytosol]->strigolactone [cytosol]
carlactone → strigolactone
Location: cytosol
Enzyme or catalyst: MAX1-like, oxidoreductase activity, acting on paired donors, with incorporation or reduction of molecular oxygen, NAD(P)H as one donor, and incorporation of one atom of oxygen (EC 1.14.13)
Where:
  MAX1-like = any of Homologues of MAX1-like (LOC_Os01g50580), Homologues of MAX1-like (LOC_Os02g12890)
  Homologues of MAX1-like (LOC_Os01g50580) = any of Dexi5A01G0024390, Dexi5B01G0024610
  Homologues of MAX1-like (LOC_Os02g12890) = any of Dexi1A01G0009560, Dexi1B01G0009180

Genes (10): Dexi1A01G0009560, Dexi1B01G0009180, Dexi5A01G0024390, Dexi5A01G0026740, Dexi5A01G0026750, Dexi5B01G0024610, Dexi5B01G0026970, Dexi5B01G0026980, Dexi7A01G0014610, Dexi7B01G0015490

Pathway: Strigolactone biosynthesis
Plant Reactome R-DEX-5367729; GO: strigolactone biosynthetic process (GO:1901601)

Part of: Hormone signaling, transport, and metabolism; Strigolactone signaling